EMBL GEMs Trichococcus pasteurii DSM 2381: Galactose metabolism
Organism: Trichococcus pasteurii DSM 2381
6 reactions and 4 genes.
The model file names no subsystems; reactions are grouped by the subsystem or pathway that their identifiers have in BiGG, VMH, KEGG or MetaCyc, so a group may be only a fragment of its pathway.

1. 6-phospho-beta-galactosidase (6PGALSZ)
   H2O + Lactose-6-phosphate => D-Glucose + D-Galactose 6-phosphate  (cytosol)
   Genes: WP_086942973.1

2. Galactose-6-phosphate isomerase (GAL6PI)
   D-Galactose 6-phosphate <=> D-Tagatose 6-phosphate  (cytosol)

3. Galactose 1 phosphate uridylyltransferase (GALT), EC 2.7.7.64
   Alpha-D-Galactose 1-phosphate + H+ + UTP <=> Diphosphate + UDPgalactose  (cytosol)
   Genes: WP_086941965.1

4. Raffinose galactohydrolase (RAFGH), EC 3.2.1.22
   H2O + Raffinose => D-Galactose + Sucrose  (cytosol)
   Genes: WP_086942796.1

5. Beta-glucuronidase (tryptophanyl) (GLCAASE3)
   H2O + Tryptophanyl-beta-D-glucuronide => D-Glucuronate + H+ + L-Tryptophan  (cytosol)
   Genes: WP_086941989.1

6. Glucuronosyltransferase (tryptophanyl) (GLCURT)
   L-Tryptophan + UDP-D-glucuronate <=> UDP + Tryptophanyl-beta-D-glucuronide  (cytosol)

Genes: WP_086942973.1, WP_086941965.1, WP_086941989.1, WP_086942796.1